L-alanine degradation via dehydrogenase pathway in Sphaerisporangium album

Class: Amino-acid degradation. Proteins placed by automatic annotation (unreviewed entries).

Sub-pathway: NH(3) and pyruvate from L-alanine
Step 1 of 1: alanine dehydrogenase (EC 1.4.1.1). Genes: ald (DQ384_23900, A0A367FEU7), ald (DQ384_13825, A0A367FKU5)
  L-alanine + NAD(+) + H2O = pyruvate + NH4(+) + NADH + H(+) [RHEA:18405]
